L-phenylalanine degradation in Pseudomonas vancouverensis

Class: Amino-acid degradation. Proteins placed by automatic annotation (unreviewed entries).

Sub-pathway: acetoacetate and fumarate from L-phenylalanine
Step 1 of 6: phenylalanine 4-monooxygenase (EC 1.14.16.1). Genes: EIY72_28680 (A0A1H2P4Q1)
  (6R)-L-erythro-5,6,7,8-tetrahydrobiopterin + L-phenylalanine + O2 = (4aS,6R)-4a-hydroxy-L-erythro-5,6,7,8-tetrahydrobiopterin + L-tyrosine [RHEA:20273]
Step 4 of 6: homogentisate 1,2-dioxygenase (EC 1.13.11.5). Genes: hmgA (EIY72_21635, A0A1H2P8Q7)
  homogentisate + O2 = 4-maleylacetoacetate + H(+) [RHEA:15449]

Not placed at a step:
Other members. Genes: fahA (EIY72_21640, A0A1H2P9N6)
